Riboflavin biosynthesis in Thiorhodovibrio frisius

Class: Cofactor biosynthesis. Proteins placed by automatic annotation (unreviewed entries).

Sub-pathway: 2-hydroxy-3-oxobutyl phosphate from D-ribulose 5-phosphate
Step 1 of 1: 3,4-dihydroxy-2-butanone-4-phosphate synthase (EC 4.1.99.12). Genes: ribB (Thi970DRAFT_02792, H8Z1H6)
  D-ribulose 5-phosphate = (2S)-2-hydroxy-3-oxobutyl phosphate + formate + H(+) [RHEA:18457]

Sub-pathway: 5-amino-6-(D-ribitylamino)uracil from GTP
Step 2 of 4: diaminohydroxyphosphoribosylaminopyrimidine deaminase (EC 3.5.4.26); 5-amino-6-(5-phosphoribosylamino)uracil reductase (EC 1.1.1.193). Genes: Thi970DRAFT_04937 (H8Z8L2)
  2,5-diamino-6-hydroxy-4-(5-phosphoribosylamino)-pyrimidine + H2O + H(+) = 5-amino-6-(5-phospho-D-ribosylamino)uracil + NH4(+) [RHEA:21868]
  5-amino-6-(5-phospho-D-ribitylamino)uracil + NADP(+) = 5-amino-6-(5-phospho-D-ribosylamino)uracil + NADPH + H(+) [RHEA:17845]

Sub-pathway: riboflavin from 2-hydroxy-3-oxobutyl phosphate and 5-amino-6-(D-ribitylamino)uracil
Step 1 of 2: 6,7-dimethyl-8-ribityllumazine synthase (EC 2.5.1.78). Genes: ribH (Thi970DRAFT_02791, H8Z1H5)
  (2S)-2-hydroxy-3-oxobutyl phosphate + 5-amino-6-(D-ribitylamino)uracil = 6,7-dimethyl-8-(1-D-ribityl)lumazine + phosphate + 2 H2O + H(+) [RHEA:26152]
